Prephenate biosynthesis in Leptospira fletcheri

Class: Metabolic intermediate biosynthesis. Proteins placed by automatic annotation (unreviewed entries).

Sub-pathway: prephenate from chorismate
Step 1 of 1: chorismate mutase (EC 5.4.99.5); prephenate dehydratase (EC 4.2.1.51). Genes: pheA (EHO60_10335, A0A4R9GG94)
  chorismate = prephenate [RHEA:13897]
  prephenate + H(+) = 3-phenylpyruvate + CO2 + H2O [RHEA:21648]
